# Vesicle trafficking > post-Golgi trafficking > coat protein recruiting

Organism: Oryza sativa Kitaake
Source: MapMan bin assignment (PLAZA 5.0)

Vesicle trafficking > post-Golgi trafficking > coat protein recruiting > ARF-GTPase (10):
- OsKitaake01g117900
- OsKitaake01g374400
- OsKitaake02g023700
- OsKitaake02g297900
- OsKitaake05g214800
- OsKitaake06g008300
- OsKitaake07g076800
- OsKitaake07g076900
- OsKitaake08g085000
- OsKitaake11g179500

Vesicle trafficking > post-Golgi trafficking > coat protein recruiting > ARF-GTPase guanyl-nucleotide exchange (7):
- OsKitaake02g073000
- OsKitaake02g147700
- OsKitaake03g109900
- OsKitaake03g281000
- OsKitaake04g007900
- OsKitaake06g218500
- OsKitaake07g192100

Vesicle trafficking > post-Golgi trafficking > coat protein recruiting > ARF-GTPase activation (14):
- OsKitaake01g207716
- OsKitaake01g374900
- OsKitaake01g473600
- OsKitaake02g077300
- OsKitaake02g314500
- OsKitaake03g130300
- OsKitaake03g161400
- OsKitaake03g419200
- OsKitaake05g144600
- OsKitaake06g210700
- OsKitaake07g190700
- OsKitaake08g230400
- OsKitaake09g160200
- OsKitaake10g203200

Identifier: 22.3.2
Parent bin: Vesicle trafficking > post-Golgi trafficking
Child terms with annotated genes: Vesicle trafficking > post-Golgi trafficking > coat protein recruiting > ARF-GTPase (10); Vesicle trafficking > post-Golgi trafficking > coat protein recruiting > ARF-GTPase guanyl-nucleotide exchange (7); Vesicle trafficking > post-Golgi trafficking > coat protein recruiting > ARF-GTPase activation (14)
